Pentose phosphate pathway - Candidatus Nitrospira kreftii
KEGG pathway nkf00030
Organism: Candidatus Nitrospira kreftii (Prokaryotes > Bacteria > Nitrospirota > Nitrospira)
Projected from a reference pathway through KEGG orthologs, so not all of it need apply to this organism.
Class: Metabolism > Carbohydrate metabolism

The pentose phosphate pathway is a process of glucose turnover that produces NADPH as reducing equivalents and pentoses as essential parts of nucleotides. There are two different phases in the pathway. One is irreversible oxidative phase in which glucose-6P is converted to ribulose-5P by oxidative decarboxylation, and NADPH is generated. The other is reversible non-oxidative phase in which phosphorylated sugars are interconverted to generate xylulose-5P, ribulose-5P, and ribose-5P. Phosphoribosyl pyrophosphate (PRPP) formed from ribose-5P is an activated compound used in the biosynthesis of histidine and purine/pyrimidine nucleotides. This pathway map also shows the Entner-Doudoroff pathway where 6-P-gluconate is dehydrated and then cleaved into pyruvate and glyceraldehyde-3P.

## Pentose phosphate pathway (Pentose phosphate cycle) (module M00004, complete in this genome)
1. beta-D-Glucose 6-phosphate => D-Glucono-1,5-lactone 6-phosphate. beta-D-Glucose 6-phosphate + NADP+ <=> D-Glucono-1,5-lactone 6-phosphate + NADPH + H+ (R02736, EC 1.1.1.363, 1.1.1.49). Catalysed by glucose-6-phosphate 1-dehydrogenase: Nkreftii_000784, Nkreftii_002205, Nkreftii_002816. Alternatively: beta-D-Glucose 6-phosphate + NAD+ <=> D-Glucono-1,5-lactone 6-phosphate + NADH + H+ (R10907, EC 1.1.1.363). Catalysed by glucose-6-phosphate 1-dehydrogenase: Nkreftii_000784, Nkreftii_002205, Nkreftii_002816.
2. D-Glucono-1,5-lactone 6-phosphate => 6-Phospho-D-gluconate. D-Glucono-1,5-lactone 6-phosphate + H2O <=> 6-Phospho-D-gluconate (R02035, EC 3.1.1.31). Catalysed by 6-phosphogluconolactonase: Nkreftii_004007.
3. 6-Phospho-D-gluconate => D-Ribulose 5-phosphate. 6-Phospho-D-gluconate + NADP+ <=> D-Ribulose 5-phosphate + CO2 + NADPH + H+ (R01528, EC 1.1.1.44). Catalysed by 6-phosphogluconate dehydrogenase: Nkreftii_002815. Alternatively: 6-Phospho-D-gluconate + NAD+ <=> D-Ribulose 5-phosphate + CO2 + NADH + H+ (R10221, EC 1.1.1.343). Catalysed by 6-phosphogluconate dehydrogenase: Nkreftii_002815.
4. D-Ribulose 5-phosphate <=> D-Xylulose 5-phosphate (R01529, EC 5.1.3.1). Catalysed by ribulose-phosphate 3-epimerase: Nkreftii_003605.
5. From the product of step 3: D-Ribulose 5-phosphate <=> D-Ribose 5-phosphate. D-Ribose 5-phosphate <=> D-Ribulose 5-phosphate (R01056, EC 5.3.1.6). Catalysed by ribose 5-phosphate isomerase A: Nkreftii_004005.
6. D-Ribose 5-phosphate + D-Xylulose 5-phosphate <=> Sedoheptulose 7-phosphate + D-Glyceraldehyde 3-phosphate. Sedoheptulose 7-phosphate + D-Glyceraldehyde 3-phosphate <=> D-Ribose 5-phosphate + D-Xylulose 5-phosphate (R01641, EC 2.2.1.1). Catalysed by transketolase: Nkreftii_001547, Nkreftii_002249, Nkreftii_002778.
7. Sedoheptulose 7-phosphate + D-Glyceraldehyde 3-phosphate <=> D-Erythrose 4-phosphate + D-Fructose 6-phosphate (R08575, EC 2.2.1.2). Catalysed by transaldolase: Nkreftii_002212, Nkreftii_002263, Nkreftii_003726.
8. D-Erythrose 4-phosphate + D-Xylulose 5-phosphate <=> D-Fructose 6-phosphate + D-Glyceraldehyde 3-phosphate. D-Fructose 6-phosphate + D-Glyceraldehyde 3-phosphate <=> D-Erythrose 4-phosphate + D-Xylulose 5-phosphate (R01067, EC 2.2.1.1). Catalysed by transketolase: Nkreftii_001547, Nkreftii_002249, Nkreftii_002778.
9. D-Fructose 6-phosphate <=> alpha-D-Glucose 6-phosphate. alpha-D-Glucose 6-phosphate <=> D-Fructose 6-phosphate (R13199, EC 5.3.1.9). Catalysed by glucose-6-phosphate isomerase: Nkreftii_004008.
10. alpha-D-Glucose 6-phosphate <=> beta-D-Glucose 6-phosphate (R02739, EC 5.3.1.9). Catalysed by glucose-6-phosphate isomerase: Nkreftii_004008.

## Further reactions
* D-Fructose 6-phosphate => D-Fructose 1,6-bisphosphate. ATP + D-Fructose 6-phosphate <=> ADP + D-Fructose 1,6-bisphosphate (R00756, EC 2.7.1.11). Catalysed by ATP-dependent phosphofructokinase / diphosphate-dependent phosphofructokinase: Nkreftii_000342.
* D-Fructose 1,6-bisphosphate <=> D-Glyceraldehyde 3-phosphate. D-Fructose 1,6-bisphosphate <=> Glycerone phosphate + D-Glyceraldehyde 3-phosphate (R01068, EC 4.1.2.13). Catalysed by fructose 1,6-bisphosphate aldolase/phosphatase: Nkreftii_000277; fructose-bisphosphate aldolase, class I: Nkreftii_001256.
* D-Ribose 5-phosphate <=> 5-Phospho-alpha-D-ribose 1-diphosphate. ATP + D-Ribose 5-phosphate <=> AMP + 5-Phospho-alpha-D-ribose 1-diphosphate (R01049, EC 2.7.6.1). Catalysed by ribose-phosphate pyrophosphokinase: Nkreftii_003373.
* D-Xylulose 5-phosphate => D-Glyceraldehyde 3-phosphate. D-Xylulose 5-phosphate + Orthophosphate <=> Acetyl phosphate + D-Glyceraldehyde 3-phosphate + H2O (R01621, EC 4.1.2.9). Catalysed by xylulose-5-phosphate/fructose-6-phosphate phosphoketolase: Nkreftii_000114.
* D-Fructose 6-phosphate <=> D-Fructose 1,6-bisphosphate. Diphosphate + D-Fructose 6-phosphate <=> Orthophosphate + D-Fructose 1,6-bisphosphate (R00764, EC 2.7.1.90). Catalysed by ATP-dependent phosphofructokinase / diphosphate-dependent phosphofructokinase: Nkreftii_000342.
* D-Fructose 1,6-bisphosphate => D-Fructose 6-phosphate. D-Fructose 1,6-bisphosphate + H2O <=> D-Fructose 6-phosphate + Orthophosphate (R00762, EC 3.1.3.11). Catalysed by fructose 1,6-bisphosphate aldolase/phosphatase: Nkreftii_000277; fructose-1,6-bisphosphatase I: Nkreftii_001255.
* alpha-D-Glucose 6-phosphate <=> beta-D-Fructose 6-phosphate (R02740, EC 5.3.1.9). Catalysed by glucose-6-phosphate isomerase: Nkreftii_004008.
* D-Gluconic acid => 6-Phospho-D-gluconate. ATP + D-Gluconic acid <=> ADP + 6-Phospho-D-gluconate (R01737, EC 2.7.1.12). Catalysed by gluconokinase: Nkreftii_002342.
* D-Glycerate => 2-Phospho-D-glycerate. D-Glycerate + ATP <=> 2-Phospho-D-glycerate + ADP (R08572, EC 2.7.1.165). Catalysed by glycerate 2-kinase: Nkreftii_003729.
* alpha-D-Ribose 1-phosphate <=> D-Ribose 5-phosphate (R01057, EC 5.4.2.2, 5.4.2.7). Catalysed by phosphoglucomutase: Nkreftii_001538; phosphopentomutase: Nkreftii_002076; phosphomannomutase / phosphoglucomutase: Nkreftii_001253.
* 2-Deoxy-D-ribose 1-phosphate <=> 2-Deoxy-D-ribose 5-phosphate (R02749, EC 5.4.2.7). Catalysed by phosphopentomutase: Nkreftii_002076.
* 2-Deoxy-D-ribose 5-phosphate <=> D-Glyceraldehyde 3-phosphate. 2-Deoxy-D-ribose 5-phosphate <=> D-Glyceraldehyde 3-phosphate + Acetaldehyde (R01066, EC 4.1.2.4). Catalysed by deoxyribose-phosphate aldolase: Nkreftii_002077.

## Modules complete in this genome
* Pentose phosphate pathway (Pentose phosphate cycle) (M00004)
* PRPP biosynthesis, ribose-5P => PRPP (M00005)
* Pentose phosphate pathway, oxidative phase, glucose-6P => ribulose-5P (M00006)
* Pentose phosphate pathway, non-oxidative phase, fructose-6P => ribose-5P (M00007)
